Cell wall biosynthesis in Methylobacterium mesophilicum SR1 6 6
Subsystem of AGORA2 Methylobacterium mesophilicum SR1 6 6, a genome-scale metabolic model of Methylobacterium mesophilicum SR1 6 6, version 2.01. It holds 35 reactions and 27 genes.
Reactions are grouped by the subsystem they have in other AGORA2 strains.

1. R07384
   CMP + 2 H+ + Plasmenylethanolamine <=> 1-Alkenyl-2-acylglycerol + CDP-ethanolamine(1-)  (cytoplasm)
   Genes: g.32388.CDS.5302

2. Ethanolamine ammonia-lyase, EC 4.3.1.7
   Ethanolamine => Acetaldehyde + Ammonium  (cytoplasm)
   Genes: g.32388.CDS.1250

3. Ethanolamine phosphorylase, EC 4.99.1.-
   Ethanolamine + phosphate => (2-Aminoethyl)phosphonate + Hydrogen peroxide  (cytoplasm)
   Genes: g.32388.CDS.5536

4. glucosamine-1-phosphate N-acetyltransferase, EC 2.3.1.157
   Acetyl-CoA + D-Glucosamine 1-phosphate => N-Acetyl-D-glucosamine 1-phosphate + CoA + H+  (cytoplasm)
   Genes: 908290.3.2146_5_4.peg

5. glutamine synthetase (uaaAgld), EC 6.3.1.2
   ATP + Ammonium + Undecaprenyl-diphospho-N-acetylmuramoyl-(N-acetylglucosamine)-L-alanyl-D-glutamyl-L-lysyl-D-alanyl-D-alanine => ADP + H+ + phosphate + Undecaprenyl-diphospho-N-acetylmuramoyl-(N-acetylglucosamine)-L-alanyl-D-glutaminyl-L-lysyl-D-alanyl-D-alanine  (cytoplasm)
   Genes: g.32388.CDS.2511 or g.32388.CDS.2129

6. Hexadecanoyl(palmitoyl)-glycerol-3-phosphate O-acyltransferase
   Glycerol 3-phosphate + fa6coa,Iso-C16:0 CoA Isohexadecanoyl-CoA <=> 1-hexadecanoyl-sn-glycerol 3-phosphate + CoA  (cytoplasm)
   Genes: g.32388.CDS.634 and g.32388.CDS.37

7. phosphoglucosamine mutase, EC 5.4.2.10
   D-Glucosamine 1-phosphate <=> D-Glucosamine 6-phosphate  (cytoplasm)
   Genes: 908290.3.3440_3.peg

8. Stearoyl-glycerol-3-phosphate O-acyltransferase
   Glycerol 3-phosphate + Stearoyl-CoA (n-C18:0CoA) => 1-octadecanoyl-sn-glycerol 3-phosphate + CoA  (cytoplasm)
   Genes: g.32388.CDS.37 and g.32388.CDS.634

9. Tetradecanoyl-CoA(myristoyl)-glycerol-3-phosphate O-acyltransferase
   Glycerol 3-phosphate + Tetradecanoyl-CoA (n-C14:0CoA) <=> 1-tetradecanoyl-sn-glycerol 3-phosphate + CoA  (cytoplasm)
   Genes: g.32388.CDS.634 and g.32388.CDS.37

10. DTDP-4-Dehydrorhamnose 3, 5-Epimerase, EC 5.1.3.13
   dTDP-4-dehydro-6-deoxy-alpha-D-glucose(2-) => dTDP-4-dehydro-6-deoxy-L-mannose(2-)  (cytoplasm)
   Genes: g.32388.CDS.5141 or g.32388.CDS.5686

11. myristoyl-lipoteichoic acid synthesis (n=24), linked, N-acetylglucosamine substituted, EC 2.7.8.-
   Myristoyllipoteichoic acid (n=24), linked, unsubstituted + 24 UDP-N-acetyl-alpha-D-glucosamine(2-) <=> 24 H+ + Myristoyllipoteichoic acid (n=24), linked, N-acetyl-D-glucosamine + 24 UDP  (cytoplasm)
   Genes: g.32388.CDS.4851

12. palmitoyl-lipoteichoic acid synthesis (n=24), linked, N-acetylglucosamine substituted, EC 2.7.8.-
   Palmitoyllipoteichoic acid (n=24), linked, unsubstituted + 24 UDP-N-acetyl-alpha-D-glucosamine(2-) <=> 24 H+ + Palmitoyllipoteichoic acid (n=24), linked, N-acetyl-D-glucosamine + 24 UDP  (cytoplasm)
   Genes: g.32388.CDS.4851

13. stearoyl-lipoteichoic acid synthesis (n=24), linked, N-acetylglucosamine substituted, EC 2.7.8.-
   Stearoyllipoteichoic acid (n=24), linked, unsubstituted + 24 UDP-N-acetyl-alpha-D-glucosamine(2-) <=> 24 H+ + Stearoyllipoteichoic acid (n=24), linked, N-acetyl-D-glucosamine + 24 UDP  (cytoplasm)
   Genes: g.32388.CDS.4851

14. anteisopentadecanoyl-lipoteichoic acid synthesis (n=24), linked, N-acetylglucosamine substituted, EC 2.7.8.-
   Anteisopentadecanoyllipoteichoic acid (n=24), linked, unsubstituted + 24 UDP-N-acetyl-alpha-D-glucosamine(2-) <=> Anteisopentadecanoyllipoteichoic acid (n=24), linked, N-acetyl-D-glucosamine + 24 H+ + 24 UDP  (cytoplasm)
   Genes: g.32388.CDS.4851

15. anteisoheptadecanoyl-lipoteichoic acid synthesis (n=24), linked, N-acetylglucosamine substituted, EC 2.7.8.-
   Anteisoheptadecanoyllipoteichoic acid (n=24), linked, unsubstituted + 24 UDP-N-acetyl-alpha-D-glucosamine(2-) <=> Anteisoheptadecanoyllipoteichoic acid (n=24), linked, N-acetyl-D-glucosamine + 24 H+ + 24 UDP  (cytoplasm)
   Genes: g.32388.CDS.4851

16. isotetradecanoyl-lipoteichoic acid synthesis (n=24), linked, N-acetylglucosamine substituted, EC 2.7.8.-
   Isotetradecanoyllipoteichoic acid (n=24), linked, unsubstituted + 24 UDP-N-acetyl-alpha-D-glucosamine(2-) <=> 24 H+ + Isotetradecanoyllipoteichoic acid (n=24), linked, N-acetyl-D-glucosamine + 24 UDP  (cytoplasm)
   Genes: g.32388.CDS.4851

17. isopentadecanoyl-lipoteichoic acid synthesis (n=24), linked, N-acetylglucosamine substituted, EC 2.7.8.-
   Isopentadecanoyllipoteichoic acid (n=24), linked, unsubstituted + 24 UDP-N-acetyl-alpha-D-glucosamine(2-) <=> 24 H+ + Isopentadecanoyllipoteichoic acid (n=24), linked, N-acetyl-D-glucosamine + 24 UDP  (cytoplasm)
   Genes: g.32388.CDS.4851

18. isohexadecanoyl-lipoteichoic acid synthesis (n=24), linked, N-acetylglucosamine substituted, EC 2.7.8.-
   Isohexadecanoyllipoteichoic acid (n=24), linked, unsubstituted + 24 UDP-N-acetyl-alpha-D-glucosamine(2-) <=> 24 H+ + Isohexadecanoyllipoteichoic acid (n=24), linked, N-acetyl-D-glucosamine + 24 UDP  (cytoplasm)
   Genes: g.32388.CDS.4851

19. isoheptadecanoyl-lipoteichoic acid synthesis (n=24), linked, N-acetylglucosamine substituted, EC 2.7.8.-
   Isoheptadecanoyllipoteichoic acid (n=24), linked, unsubstituted + 24 UDP-N-acetyl-alpha-D-glucosamine(2-) <=> 24 H+ + Isoheptadecanoyllipoteichoic acid (n=24), linked, N-acetyl-D-glucosamine + 24 UDP  (cytoplasm)
   Genes: g.32388.CDS.4851

20. UDP-N-acetylenolpyruvoylglucosamine reductase, EC 1.1.1.158
   H+ + NADPH + UDP-N-acetyl-3-O-(1-carboxyvinyl)-D-glucosamine => NADP+ + UDP-N-acetylmuramate  (cytoplasm)
   Genes: g.32388.CDS.4097

21. UDP-N-acetylmuramoyl-L-alanine synthetase, EC 6.3.2.8
   L-alanine + ATP + UDP-N-acetylmuramate => ADP + H+ + phosphate + UDP-N-acetylmuramoyl-L-alanine  (cytoplasm)
   Genes: g.32388.CDS.4084

22. UDP-N-acetylmuramoyl-L-alanyl-D-glutamate synthetase, EC 6.3.2.9
   ATP + D-Glutamate + UDP-N-acetylmuramoyl-L-alanine => ADP + H+ + phosphate + UDP-N-acetylmuramoyl-L-alanyl-D-glutamate  (cytoplasm)
   Genes: g.32388.CDS.5125

23. UDP-N-acetylmuramoyl-L-alanyl-D-glutamyl-meso-2,6-diaminopimelate synthetase, EC 6.3.2.13
   meso-2,6-Diaminoheptanedioate + ATP + UDP-N-acetylmuramoyl-L-alanyl-D-glutamate => ADP + H+ + phosphate + UDP-N-acetylmuramoyl-L-alanyl-D-gamma-glutamyl-meso-2,6-diaminopimelate  (cytoplasm)
   Genes: g.32388.CDS.5910

24. UDP-N-acetylmuramoyl-L-alanyl-D-glutamyl-meso-2,6-diaminopimeloyl-D-alanyl-D-alanine synthetase, EC 6.3.2.15
   D-Alanyl-D-alanine + ATP + UDP-N-acetylmuramoyl-L-alanyl-D-gamma-glutamyl-meso-2,6-diaminopimelate => ADP + H+ + phosphate + UDP-N-acetylmuramoyl-L-alanyl-D-glutamyl-meso-2,6-diaminopimeloyl-D-alanyl-D-alanine  (cytoplasm)
   Genes: g.32388.CDS.5744

25. phospho-N-acetylmuramoyl-pentapeptide-transferase (meso-2,6-diaminopimelate), EC 2.7.8.13
   Undecaprenyl phosphate + UDP-N-acetylmuramoyl-L-alanyl-D-glutamyl-meso-2,6-diaminopimeloyl-D-alanyl-D-alanine => Undecaprenyl-diphospho-N-acetylmuramoyl-L-alanyl-D-glutamyl-meso-2,6-diaminopimeloyl-D-alanyl-D-alanine + UMP  (cytoplasm)
   Genes: g.32388.CDS.5302

26. UDP-N-acetylglucosamine-N-acetylmuramyl-(pentapeptide)pyrophosphoryl-undecaprenol N-acetylglucosamine transferase, EC 2.4.1.227
   UDP-N-acetyl-alpha-D-glucosamine(2-) + Undecaprenyl-diphospho-N-acetylmuramoyl-L-alanyl-D-glutamyl-meso-2,6-diaminopimeloyl-D-alanyl-D-alanine => H+ + Undecaprenyl-diphospho-N-acetylmuramoyl-(N-acetylglucosamine)-L-ala-D-glu-meso-2,6-diaminopimeloyl-D-ala-D-ala + UDP  (cytoplasm)
   Genes: g.32388.CDS.5953 or g.32388.CDS.4969

27. glutamine synthetase (uaagmda), EC 6.3.1.2
   ATP + Ammonium + Undecaprenyl-diphospho-N-acetylmuramoyl-(N-acetylglucosamine)-L-ala-D-glu-meso-2,6-diaminopimeloyl-D-ala-D-ala => ADP + H+ + phosphate + Undecaprenyl-diphospho-N-acetylmuramoyl-(N-acetylglucosamine)-L-alanyl-D-glutaminyl-meso-2,6-diaminopimeloyl-D-alanyl-D-alanine  (cytoplasm)
   Genes: g.32388.CDS.2511 or g.32388.CDS.2129

28. Peptidoglycan subunit synthesis
   Peptidoglycan polymer (n-1 subunits) + H+ + Undecaprenyl-diphospho-N-acetylmuramoyl-(N-acetylglucosamine)-L-ala-D-glu-meso-2,6-diaminopimeloyl-D-ala-D-ala => Peptidoglycan polymer (n subunits) + CO2 + Undecaprenyl diphosphate  (cytoplasm)
   Genes: g.32388.CDS.1422 or g.32388.CDS.3605 or g.32388.CDS.463 or g.32388.CDS.3482 or g.32388.CDS.759 or g.32388.CDS.5153

29. undecaprenyl-diphosphatase, EC 3.6.1.27
   H2O + Undecaprenyl diphosphate => H+ + phosphate + Undecaprenyl phosphate  (cytoplasm)
   Genes: g.32388.CDS.554

30. UDP-N-acetylglucosamine:undecaprenylphosphate N-acetylglucosamine -1-phosphate transferase, EC 2.7.8.33
   UDP-N-acetyl-alpha-D-glucosamine(2-) + Undecaprenyl phosphate => UMP + Undecaprenyl diphospho N-acetyl-glucosamine  (cytoplasm)
   Genes: g.32388.CDS.4851

31. phospho-N-acetylmuramoyl-pentapeptide-transferase (gamma-glutamate), EC 2.7.8.13
   UDP-N-acetylmuramoyl-L-alanyl-gamma-D-glutamyl-L-lysyl-D-alanyl-D-alanine + Undecaprenyl phosphate => Undecaprenyl-diphospho-N-acetylmuramoyl-L-alanyl-gamma-D-glutamyl-L-lysyl-D-alanyl-D-alanine + UMP  (cytoplasm)
   Genes: g.32388.CDS.5302

32. UDP-N-acetylglucosamine-N-acetylmuramyl-(pentapeptide)pyrophosphoryl-undecaprenol N-acetylglucosamine transferase, EC 2.4.1.227
   Undecaprenyl-diphospho-N-acetylmuramoyl-L-alanyl-gamma-D-glutamyl-L-lysyl-D-alanyl-D-alanine + UDP-N-acetyl-alpha-D-glucosamine(2-) => H+ + Undecaprenyl-diphospho-N-acetylmuramoyl-(N-acetylglucosamine)-L-alanyl-gamma-D-glutamyl-L-lysyl-D-alanyl-D-alanine + UDP  (cytoplasm)
   Genes: g.32388.CDS.4969 or g.32388.CDS.5953

33. glutamine synthetase (uaaGgla), EC 6.3.1.2
   ATP + Ammonium + Undecaprenyl-diphospho-N-acetylmuramoyl-(N-acetylglucosamine)-L-alanyl-gamma-D-glutamyl-L-lysyl-D-alanyl-D-alanine => ADP + H+ + phosphate + Undecaprenyl-diphospho-N-acetylmuramoyl-(N-acetylglucosamine)-L-alanyl-D-isoglutaminyl-L-lysyl-D-alanyl-D-alanine  (cytoplasm)
   Genes: g.32388.CDS.2129 or g.32388.CDS.2511

34. Undecaprenyl diphosphate synthase, EC 2.5.1.31
   Farnesyl diphosphate + 8 Isopentenyl diphosphate => 8 Diphosphate + Undecaprenyl diphosphate  (cytoplasm)

35. URFGTT, EC 2.1.1.-
   2-Octaprenyl-6-methoxy-1,4-benzoquinone + S-Adenosyl-L-methionine => 2-Octaprenyl-3-methyl-6-methoxy-1,4-benzoquinone + S-Adenosyl-L-homocysteine + H+  (cytoplasm)
   Genes: 908290.3.1545_13.peg